N-acetylmuramate degradation in Secundilactobacillus folii

Class: Amino-sugar metabolism. Proteins placed by automatic annotation (unreviewed entries).

Member: N-acetylmuramic acid 6-phosphate etherase (EC 4.2.1.126). Genes: murQ (GM612_09570, A0A7X2XWH9)
  N-acetyl-D-muramate 6-phosphate + H2O = N-acetyl-D-glucosamine 6-phosphate + (R)-lactate [RHEA:26410]
